Flavobacterium_frigidarium_A4_bc51_testmultiplegenomes (TheMEMOLab/SalmonMicrobialGenomeAtlas_SMGA): Fatty Acid Degradation
Organism: Flavobacterium frigidarium
11 reactions and 8 genes.
The model file names no subsystems; reactions are grouped by the subsystem or pathway that their identifiers have in BiGG, VMH, KEGG or MetaCyc, so a group may be only a fragment of its pathway.

reaction | equation | compartment | EC | gene rule | PMID
Acetyl CoA acetyl CoA C acetyltransferase | 2 Acetyl-CoA → CoA + Acetoacetyl-CoA | cytosol | 2.3.1.9 | Flavobacterium_frigidarium_A4_bc51__testmultiplegenomes.RAST.CDS.298 | -
S 3 Hydroxybutanoyl CoA NAD plus oxidoreductase | NAD+ + (S)-3-Hydroxybutanoyl-CoA ⇌ H+ + NADH + Acetoacetyl-CoA | cytosol | 1.1.1.211, 1.1.1.35 | Flavobacterium_frigidarium_A4_bc51__testmultiplegenomes.RAST.CDS.289 or Flavobacterium_frigidarium_A4_bc51__testmultiplegenomes.RAST.CDS.2317 or Flavobacterium_frigidarium_A4_bc51__testmultiplegenomes.RAST.CDS.1382 | -
Palmitoyl CoA oxygen 2 oxidoreductase | H+ + FAD + Palmitoyl-CoA (n-C16:0CoA) ⇌ FADH2 + Trans-Hexadec-2-enoyl-CoA | cytosol | 1.3.3.6, 1.3.8.9, 1.3.99.- | Flavobacterium_frigidarium_A4_bc51__testmultiplegenomes.RAST.CDS.1860 or (Flavobacterium_frigidarium_A4_bc51__testmultiplegenomes.RAST.CDS.1036 or Flavobacterium_frigidarium_A4_bc51__testmultiplegenomes.RAST.CDS.3090) | -
Glutaryl CoA acceptor 2 3 oxidoreductase decarboxylating | H+ + FAD + Glutaryl-CoA mitochondria → CO2 + Crotonoyl-CoA + FADH2 | cytosol | 1.3.99.7 | (Flavobacterium_frigidarium_A4_bc51__testmultiplegenomes.RAST.CDS.3090 or Flavobacterium_frigidarium_A4_bc51__testmultiplegenomes.RAST.CDS.1036) or Flavobacterium_frigidarium_A4_bc51__testmultiplegenomes.RAST.CDS.2149 | -
Butanoyl CoA oxygen 2 oxidoreductase | Crotonoyl-CoA + FADH2 → H+ + FAD + Butanoyl-CoA | cytosol | 1.3.3.6, 1.3.8.1, 1.3.99.- | Flavobacterium_frigidarium_A4_bc51__testmultiplegenomes.RAST.CDS.1860 or (Flavobacterium_frigidarium_A4_bc51__testmultiplegenomes.RAST.CDS.3090 or Flavobacterium_frigidarium_A4_bc51__testmultiplegenomes.RAST.CDS.1036) | -
S 3 Hydroxybutanoyl CoA hydro lyase | (S)-3-Hydroxybutanoyl-CoA → H2O + Crotonoyl-CoA | cytosol | 4.2.1.-, 4.2.1.17, 4.2.1.55 | Flavobacterium_frigidarium_A4_bc51__testmultiplegenomes.RAST.CDS.2317 | -
Octanoyl CoA oxygen 2 oxidoreductase | H+ + FAD + Octanoyl-CoA (n-C8:0CoA) ⇌ FADH2 + Trans-Oct-2-enoyl-CoA | cytosol | 1.3.3.6, 1.3.99.-, 1.3.99.13 | Flavobacterium_frigidarium_A4_bc51__testmultiplegenomes.RAST.CDS.1860 or (Flavobacterium_frigidarium_A4_bc51__testmultiplegenomes.RAST.CDS.3090 or Flavobacterium_frigidarium_A4_bc51__testmultiplegenomes.RAST.CDS.1036) | -
Lauroyl CoA acceptor 2 3 oxidoreductase | H+ + FAD + Dodecanoyl-CoA (n-C12:0CoA) ⇌ FADH2 + Trans-Dodec-2-enoyl-CoA | cytosol | 1.3.3.6, 1.3.99.-, 1.3.99.13 | Flavobacterium_frigidarium_A4_bc51__testmultiplegenomes.RAST.CDS.1860 or (Flavobacterium_frigidarium_A4_bc51__testmultiplegenomes.RAST.CDS.1036 or Flavobacterium_frigidarium_A4_bc51__testmultiplegenomes.RAST.CDS.3090) | -
Tetradecanoyl CoA acceptor 2 3 oxidoreductase | H+ + FAD + Tetradecanoyl-CoA (n-C14:0CoA) ⇌ FADH2 + Trans-Tetradec-2-enoyl-CoA | cytosol | 1.3.3.6, 1.3.99.-, 1.3.99.13 | Flavobacterium_frigidarium_A4_bc51__testmultiplegenomes.RAST.CDS.1036 or Flavobacterium_frigidarium_A4_bc51__testmultiplegenomes.RAST.CDS.3090 | -
Hexanoyl CoA acceptor 2 3 oxidoreductase | H+ + FAD + Hexanoyl-CoA (n-C6:0CoA) ⇌ FADH2 + Trans-Hex-2-enoyl-CoA | cytosol | 1.3.3.6, 1.3.8.1, 1.3.99.- | Flavobacterium_frigidarium_A4_bc51__testmultiplegenomes.RAST.CDS.1860 or (Flavobacterium_frigidarium_A4_bc51__testmultiplegenomes.RAST.CDS.1036 or Flavobacterium_frigidarium_A4_bc51__testmultiplegenomes.RAST.CDS.3090) | -
Decanoyl CoA acceptor 2 3 oxidoreductase | H+ + FAD + Decanoyl-CoA (n-C10:0CoA) ⇌ FADH2 + Trans-Dec-2-enoyl-CoA | cytosol | 1.3.3.6, 1.3.99.-, 1.3.99.13 | Flavobacterium_frigidarium_A4_bc51__testmultiplegenomes.RAST.CDS.1860 or (Flavobacterium_frigidarium_A4_bc51__testmultiplegenomes.RAST.CDS.1036 or Flavobacterium_frigidarium_A4_bc51__testmultiplegenomes.RAST.CDS.3090) | -

Genes: Flavobacterium_frigidarium_A4_bc51__testmultiplegenomes.RAST.CDS.298, Flavobacterium_frigidarium_A4_bc51__testmultiplegenomes.RAST.CDS.1860, Flavobacterium_frigidarium_A4_bc51__testmultiplegenomes.RAST.CDS.3090, Flavobacterium_frigidarium_A4_bc51__testmultiplegenomes.RAST.CDS.1036, Flavobacterium_frigidarium_A4_bc51__testmultiplegenomes.RAST.CDS.289, Flavobacterium_frigidarium_A4_bc51__testmultiplegenomes.RAST.CDS.2317, Flavobacterium_frigidarium_A4_bc51__testmultiplegenomes.RAST.CDS.1382, Flavobacterium_frigidarium_A4_bc51__testmultiplegenomes.RAST.CDS.2149